EMBL GEMs Micromonospora chersina DSM 44151: Glycine, serine, alanine, and threonine metabolism
Organism: Micromonospora chersina DSM 44151
3 reactions and 4 genes.
The model file names no subsystems; reactions are grouped by the subsystem or pathway that their identifiers have in BiGG, VMH, KEGG or MetaCyc, so a group may be only a fragment of its pathway.

reaction | equation | compartment | EC | gene rule | PMID
HSDx | L-Homoserine + NAD+ <=> L-Aspartate 4-semialdehyde + H+ + NADH | cytosol | 1.1.1.3 | ACQPZN_RS26325 [WP_091318691_1] | -
THRA2i: L-allo-Threonine Aldolase | L-Allo-threonine => Acetaldehyde + Glycine | cytosol | 4.1.2.5 | WP_091305901.1 or WP_091318081.1 or WP_091320216.1 | -
THRAi: Threonine aldolase | L-Threonine => Acetaldehyde + Glycine | cytosol | 4.1.2.5 | WP_091305901.1 or WP_091320216.1 | -

Genes: ACQPZN_RS26325, WP_091305901.1, WP_091318081.1, WP_091320216.1